Molybdopterin biosynthesis in Methanolacinia petrolearia DSM 11571

Class: Cofactor biosynthesis. Proteins placed by automatic annotation (unreviewed entries).

Member: GTP 3',8-cyclase (EC 4.1.99.22). Genes: moaA (Mpet_1280, E1RE77)
  GTP + AH2 + S-adenosyl-L-methionine = (8S)-3',8-cyclo-7,8-dihydroguanosine 5'-triphosphate + 5'-deoxyadenosine + L-methionine + A + H(+) [RHEA:49576]
Member: cyclic pyranopterin monophosphate synthase (EC 4.6.1.17). Genes: moaC (Mpet_0949, E1RJR9)
  (8S)-3',8-cyclo-7,8-dihydroguanosine 5'-triphosphate = cyclic pyranopterin phosphate + diphosphate [RHEA:49580]
Other members. Genes: Mpet_1173 (E1RD36), Mpet_2431 (E1RED4), Mpet_2432 (E1RED5), Mpet_1636 (E1RH87)
